Thiamine diphosphate biosynthesis in Thermosphaera aggregans DSM 11486

Class: Cofactor biosynthesis. Proteins placed by automatic annotation (unreviewed entries).

Sub-pathway: 4-methyl-5-(2-phosphoethyl)-thiazole from 5-(2-hydroxyethyl)-4-methylthiazole
Step 1 of 1: hydroxyethylthiazole kinase (EC 2.7.1.50). Genes: thiM (Tagg_0775, D5U1P8)
  5-(2-hydroxyethyl)-4-methylthiazole + ATP = 4-methyl-5-(2-phosphooxyethyl)-thiazole + ADP + H(+) [RHEA:24212]

Sub-pathway: thiamine phosphate from 4-amino-2-methyl-5-diphosphomethylpyrimidine and 4-methyl-5-(2-phosphoethyl)-thiazole
Step 1 of 1: thiamine phosphate synthase (EC 2.5.1.3). Genes: thiE (Tagg_0776, D5U1P9)
  2-[(2R,5Z)-2-carboxy-4-methylthiazol-5(2H)-ylidene]ethyl phosphate + 4-amino-2-methyl-5-(diphosphooxymethyl)pyrimidine + 2 H(+) = thiamine phosphate + CO2 + diphosphate [RHEA:47844]
  2-(2-carboxy-4-methylthiazol-5-yl)ethyl phosphate + 4-amino-2-methyl-5-(diphosphooxymethyl)pyrimidine + 2 H(+) = thiamine phosphate + CO2 + diphosphate [RHEA:47848]
  4-methyl-5-(2-phosphooxyethyl)-thiazole + 4-amino-2-methyl-5-(diphosphooxymethyl)pyrimidine + H(+) = thiamine phosphate + diphosphate [RHEA:22328]

Sub-pathway: thiamine diphosphate from thiamine phosphate
Step 1 of 1: thiamine-phosphate kinase (EC 2.7.4.16). Genes: thiL (Tagg_0467, D5U0U2)
  thiamine phosphate + ATP = thiamine diphosphate + ADP [RHEA:15913]
